Organism: Flavobacterium weaverense. Proteins placed by automatic annotation (unreviewed entries).

Sub-pathway: UDP from UMP (UMPK route)
Step 1 of 1: UMP kinase (EC 2.7.4.22). Genes: pyrH (BC961_1256, A0A3L9ZY03)
  UMP + ATP = UDP + ADP [RHEA:24400]

Sub-pathway: CTP from UDP
Step 2 of 2: CTP synthase (glutamine hydrolyzing) (EC 6.3.4.2). Genes: pyrG (BC961_0530, A0A3M0A0D6)
  UTP + L-glutamine + ATP + H2O = CTP + L-glutamate + ADP + phosphate + 2 H(+) [RHEA:26426]
  L-glutamine + H2O = L-glutamate + NH4(+) [RHEA:15889]
  UTP + NH4(+) + ATP = CTP + ADP + phosphate + 2 H(+) [RHEA:16597]

Pathway: CTP biosynthesis via de novo pathway (pyrimidine metabolism) in Flavobacterium weaverense.
